Galactose metabolism in Globodera pallida

Class: Carbohydrate metabolism. Proteins placed by automatic annotation (unreviewed entries).

Member: UDP-glucose 4-epimerase (EC 5.1.3.2); UDP-N-acetylglucosamine 4-epimerase (EC 5.1.3.7). Genes: A0A183BND0
  UDP-alpha-D-glucose = UDP-alpha-D-galactose [RHEA:22168]
  UDP-N-acetyl-alpha-D-glucosamine = UDP-N-acetyl-alpha-D-galactosamine [RHEA:20517]
Member: aldose 1-epimerase (EC 5.1.3.3). Genes: A0A183BVT6, A0A183CRW9, A0A183CRX0
  alpha-D-galactose = beta-D-galactose [RHEA:28675]
Other members. Genes: A0A183CKJ6
